5-phospho-alpha-D-ribose 1-diphosphate biosynthesis in Methanobacterium lacus

Class: Metabolic intermediate biosynthesis. Proteins placed by automatic annotation (unreviewed entries).

Sub-pathway: 5-phospho-alpha-D-ribose 1-diphosphate from D-ribose 5-phosphate (route I)
Step 1 of 1: ribose-phosphate diphosphokinase (EC 2.7.6.1). Genes: prs (Metbo_2203, F0TCF0)
  D-ribose 5-phosphate + ATP = 5-phospho-alpha-D-ribose 1-diphosphate + AMP + H(+) [RHEA:15609]
